Folate Metabolism in Rhizobium undicola ORS 992 ATCC 700741
Subsystem of EMBL GEMs Rhizobium undicola ORS 992 ATCC 700741, a genome-scale metabolic model of Rhizobium undicola ORS 992 ATCC 700741. It holds 10 reactions and 8 genes.
The model file names no subsystems; reactions are grouped by the subsystem or pathway that their identifiers have in BiGG, VMH, KEGG or MetaCyc, so a group may be only a fragment of its pathway.

1. Alkaline phosphatase  Dihydroneopterin, EC 3.1.3.1
   2-Amino-4-hydroxy-6-(erythro-1,2,3-trihydroxypropyl)dihydropteridine triphosphate + 3 H2O → Dihydroneopterin + 2 H+ + 3 Phosphate  (cytosol)
   Genes: WP_027486726.1

2. Folate reductase, EC 1.5.1.3
   Nicotinamide adenine dinucleotide phosphate - reduced + Folate → 7,8-Dihydrofolate + Nicotinamide adenine dinucleotide phosphate  (cytosol)
   Genes: WP_027488584.1

3. Glycolaldehyde dehydrogenase, EC 1.2.1.21
   Glycolaldehyde + H2O + Nicotinamide adenine dinucleotide → Glycolate + 2 H+ + Nicotinamide adenine dinucleotide - reduced  (cytosol)
   Genes: WP_027488603.1

4. Methylenetetrahydrofolate dehydrogenase (NADP), EC 1.5.1.5
   5,10-Methylenetetrahydrofolate + Nicotinamide adenine dinucleotide phosphate ⇌ 5,10-Methenyltetrahydrofolate + Nicotinamide adenine dinucleotide phosphate - reduced  (cytosol)
   Genes: WP_027486805.1

5. Methenyltetrahydrofolate cyclohydrolase, EC 3.5.4.9
   H2O + 5,10-Methenyltetrahydrofolate ⇌ 10-Formyltetrahydrofolate + H+  (cytosol)
   Genes: WP_027486805.1

6. Tetrahydrofolate aminomethyltransferase, EC 2.1.2.10
   H2O + 5,10-Methenyltetrahydrofolate → 5-Formyltetrahydrofolate + H+  (cytosol)
   Genes: WP_027486131.1

7. 5 formethyltetrahydrofolate cyclo ligase, EC 6.3.3.2
   5-Formyltetrahydrofolate + ATP → ADP + 5,10-Methenyltetrahydrofolate + Phosphate  (cytosol)
   Genes: WP_027487906.1

8. 5,10-methylenetetrahydrofolate reductase (NADH), EC 1.5.1.20
   2 H+ + 5,10-Methylenetetrahydrofolate + Nicotinamide adenine dinucleotide - reduced → 5-Methyltetrahydrofolate + Nicotinamide adenine dinucleotide  (cytosol)
   Genes: WP_027488022.1

9. 5,10-methylenetetrahydrofolate reductase (NADH), EC 1.5.1.20
   H+ + 5,10-Methylenetetrahydrofolate + Nicotinamide adenine dinucleotide - reduced → 5-Methyltetrahydrofolate + Nicotinamide adenine dinucleotide  (cytosol)
   Genes: WP_027488022.1

10. 5 10 methylenetetrahydrofolatereductase  NADPH, EC 1.5.1.20
   2 H+ + 5,10-Methylenetetrahydrofolate + Nicotinamide adenine dinucleotide phosphate - reduced → 5-Methyltetrahydrofolate + Nicotinamide adenine dinucleotide phosphate  (cytosol)
   Genes: WP_027487289.1